Homologous recombination - Caloranaerobacter azorensis
KEGG pathway cazo03440
Organism: Caloranaerobacter azorensis (Prokaryotes > Bacteria > other Bacillota > Caloranaerobacter)
Derived from the reference map by orthology, which does not show that the pathway is active here.
Class: Genetic Information Processing > Replication and repair

## Genes
  recJ (G3A45_03945): single-stranded-DNA-specific exonuclease RecJ [K07462; EC 3.1.-.-]
  G3A45_11815: single-stranded DNA-binding protein [K03111]
  recF (G3A45_11560): DNA replication/repair protein RecF [K03629]
  recO (G3A45_02615): DNA repair protein RecO [K03584]
  recR (G3A45_11325): recombination protein RecR [K06187]
  recA (G3A45_01695): recombinase RecA [K03553]
  polA (G3A45_04440): DNA polymerase I [K02335; EC 2.7.7.7]
  ruvA (G3A45_04020): Holliday junction branch migration protein RuvA [K03550]
  ruvB (G3A45_04015): Holliday junction branch migration DNA helicase RuvB [K03551; EC 5.6.2.4]
  ruvC (G3A45_04025): crossover junction endodeoxyribonuclease RuvC [K01159; EC 3.1.21.10]
  G3A45_05965: DNA polymerase III subunit alpha [K02337; EC 2.7.7.7]
  G3A45_01815: PolC-type DNA polymerase III [K03763; EC 2.7.7.7]
  G3A45_11570: DNA polymerase III subunit beta [K02338; EC 2.7.7.7]
  holA (G3A45_02840): DNA polymerase III subunit delta [K02340; EC 2.7.7.7]
  holB (G3A45_11180): DNA polymerase III subunit delta' [K02341; EC 2.7.7.7]
  priA (G3A45_02395): primosomal protein N' [K04066; EC 5.6.2.4]
